# DNA replication - Sulfidibacter corallicola
KEGG pathway scor03030
Organism: Sulfidibacter corallicola (Prokaryotes > Bacteria > Acidobacteriota > Sulfidibacter)
Genes are placed on KEGG's reference pathway by orthology. The organism may not use every step.
Class: Genetic Information Processing > Replication and repair

A complex network of interacting proteins and enzymes is required for DNA replication. Generally, DNA replication follows a multistep enzymatic pathway. At the DNA replication fork, a DNA helicase (DnaB or MCM complex) precedes the DNA synthetic machinery and unwinds the duplex parental DNA in cooperation with the SSB or RPA. On the leading strand, replication occurs continuously in a 5 to 3 direction, whereas on the lagging strand, DNA replication occurs discontinuously by synthesis and joining of short Okazaki fragments. In prokaryotes, the leading strand replication apparatus consists of a DNA polymerase (pol III core), a sliding clamp (beta), and a clamp loader (gamma delta complex). The DNA primase (DnaG) is needed to form RNA primers. Normally, during replication of the lagging-strand DNA template, an RNA primer is removed either by an RNase H or by the 5 to 3 exonuclease activity of DNA pol I, and the DNA ligase joins the Okazaki fragments. In eukaryotes, three DNA polymerases (alpha, delta, and epsilon) have been identified. DNA primase forms a permanent complex with DNA polymerase alpha. PCNA and RFC function as a clamp and a clamp loader. FEN 1 and RNase H1 remove the RNA from the Okazaki fragments and DNA ligase I joins the DNA.

Genes
J3U87_02175: single-stranded DNA-binding protein [K03111]
J3U87_05405: DNA polymerase III subunit alpha [K02337; EC 2.7.7.7]
J3U87_06000: hypothetical protein [K03469; EC 3.1.26.4]
dnaX (J3U87_11005): DNA polymerase III subunit gamma/tau [K02343; EC 2.7.7.7]
J3U87_11025: 3'-5' exonuclease [K02342; EC 2.7.7.7]
polA (J3U87_11925): DNA polymerase I [K02335; EC 2.7.7.7]
holB (J3U87_13135): DNA polymerase III subunit delta' [K02341; EC 2.7.7.7]
J3U87_13145: ribonuclease HII [K03470; EC 3.1.26.4]
J3U87_14320: DNA primase [K02316; EC 2.7.7.101]
dnaN (J3U87_14720): DNA polymerase III subunit beta [K02338; EC 2.7.7.7]
ligA (J3U87_15095): NAD-dependent DNA ligase LigA [K01972; EC 6.5.1.2]
J3U87_17120: hypothetical protein [K02316; EC 2.7.7.101]
holA (J3U87_18455): DNA polymerase III subunit delta [K02340; EC 2.7.7.7]
dnaE (J3U87_27030): DNA polymerase III subunit alpha [K02337; EC 2.7.7.7]
J3U87_27295: 3'-5' exonuclease [K02342; EC 2.7.7.7]
J3U87_28915: hypothetical protein [K02316; EC 2.7.7.101]
dnaB (J3U87_32890): replicative DNA helicase [K02314; EC 5.6.2.3]
